Cytoprotection by HMOX1

Organism: Saccharomyces cerevisiae
Source: Reactome R-SCE-9707564; GO: cellular response to oxidative stress (GO:0034599)

Inferred computationally, by protein orthology, from the curated human pathway; names of forms and residue numbers follow that pathway's proteins.

References, PMID: 24179613, 18839291, 16601269, 30354722, 19362144

Part of: Cellular response to chemical stress

Steps:

Reaction 1: ABCC1 transports BIL from cytosol to extracellular region (blood)
Reaction: BIL [cytosol] → BIL [extracellular region]
Enzyme or catalyst: Homologues of ABCC1 [plasma membrane], ABC-type transporter activity
Where:
  BIL = bilirubin(2-)
  Homologues of ABCC1 = any of ABCC1 (BPT1), ABCC1 (YCF1)
References, PMID: 11023036, 15245331

Members (2): BPT1, YCF1